Organism: Cohnella fermenti. Proteins placed by automatic annotation (unreviewed entries).

Member: enoyl-[acyl-carrier-protein] reductase (NADH) (EC 1.3.1.9); trans-2-enoyl-CoA reductase (NAD(+)) (EC 1.3.1.44). Genes: fabV (E6C55_11045, A0A4V3WFD3)
  a 2,3-saturated acyl-[ACP] + NAD(+) = a (2E)-enoyl-[ACP] + NADH + H(+) [RHEA:10240]
  a 2,3-saturated acyl-CoA + NAD(+) = a (2E)-enoyl-CoA + NADH + H(+) [RHEA:18177]
Member: beta-ketoacyl-[acyl-carrier-protein] synthase III (EC 2.3.1.180); branched-chain beta-ketoacyl-[acyl-carrier-protein] synthase (EC 2.3.1.300). Genes: fabH (E6C55_29650, A0A4S4BG50), fabH (E6C55_22060, A0A4S4BM65), fabH (E6C55_09485, A0A4S4C136)
  malonyl-[ACP] + acetyl-CoA + H(+) = 3-oxobutanoyl-[ACP] + CO2 + CoA [RHEA:12080]
  2-methylpropanoyl-CoA + malonyl-[ACP] + H(+) = 4-methyl-3-oxopentanoyl-[ACP] + CO2 + CoA [RHEA:42268]
  3-methylbutanoyl-CoA + malonyl-[ACP] + H(+) = 5-methyl-3-oxohexanoyl-[ACP] + CO2 + CoA [RHEA:42272]
  (2S)-2-methylbutanoyl-CoA + malonyl-[ACP] + H(+) = (4S)-4-methyl-3-oxohexanoyl-[ACP] + CO2 + CoA [RHEA:42276]
Member: 3-oxoacyl-[acyl-carrier-protein] reductase (EC 1.1.1.100). Genes: fabG (E6C55_09475, A0A4S4C1F6)
  a (3R)-hydroxyacyl-[ACP] + NADP(+) = a 3-oxoacyl-[ACP] + NADPH + H(+) [RHEA:17397]
Member: beta-ketoacyl-[acyl-carrier-protein] synthase I (EC 2.3.1.41); beta-ketoacyl-[acyl-carrier-protein] synthase II (EC 2.3.1.179). Genes: fabF (E6C55_12290, A0A4S4BWS8), fabF (E6C55_09465, A0A4S4C6F4), fabF (E6C55_04720, A0A4S4C7Z6)
  a fatty acyl-[ACP] + malonyl-[ACP] + H(+) = a 3-oxoacyl-[ACP] + holo-[ACP] + CO2 [RHEA:22836]
  (9Z)-hexadecenoyl-[ACP] + malonyl-[ACP] + H(+) = 3-oxo-(11Z)-octadecenoyl-[ACP] + holo-[ACP] + CO2 [RHEA:55040]
Other members. Genes: accB (E6C55_20605, A0A4S4BM73), acpP (E6C55_09470, A0A4V3WFR9)

Pathway: fatty acid biosynthesis (lipid metabolism) in Cohnella fermenti.
